A KEGG organism pathway
Organism: Aciduricibacillus chroicocephali (Prokaryotes > Bacteria > Bacilli > Aciduricibacillus)
Projected from a reference pathway through KEGG orthologs, so not all of it need apply to this organism.
Only part of this genome's gene assignments is listed here.

Reactions:
- L-Tyrosine <=> 3-(4-Hydroxyphenyl)pyruvate. L-Tyrosine + 2-Oxoglutarate <=> 3-(4-Hydroxyphenyl)pyruvate + L-Glutamate (R00734, EC 2.6.1.1, 2.6.1.9). Catalysed by aspartate aminotransferase: QR721_07035; histidinol-phosphate aminotransferase: hisC (QR721_02365), hisC (QR721_07150).
- Prephenate => 3-(4-Hydroxyphenyl)pyruvate. Prephenate + NAD+ <=> 3-(4-Hydroxyphenyl)pyruvate + CO2 + NADH + H+ (R01728, EC 1.3.1.12). Catalysed by prephenate dehydrogenase: QR721_07145.

This pathway is Novobiocin biosynthesis - Aciduricibacillus chroicocephali.
KEGG pathway achp00401
Class: Metabolism > Biosynthesis of other secondary metabolites
